One subsystem of AGORA2 Streptococcus agalactiae ERR2221321, a genome-scale metabolic model of Streptococcus agalactiae ERR2221321, version 2.01: 7 reactions and 7 genes.

reaction | equation | compartment | EC | gene rule | PMID
L-arabinitol:NADP oxidoreductase | L-arabinitol + NADP+ <=> L-arabinose + H+ + NADPH | cytosol | 1.1.1.21 | ERR2221321.contigs.RAST.CDS.1964 | -
glucuronate isomerase (D-glucuronate) | D-glucuronate <=> D-Fructuronate | cytosol | 5.3.1.12 | ERR2221321.contigs.RAST.CDS.1525 | -
Mannonate oxidoreductase | D-Mannonate + NAD+ <=> D-Fructuronate + H+ + NADH | cytosol | 1.1.1.57 | ERR2221321.contigs.RAST.CDS.1527 | -
glucuronate isomerase (D-galacturonate) | D-Galacturonate <=> D-Tagaturonate | cytosol | 5.3.1.12 | ERR2221321.contigs.RAST.CDS.1525 | -
D-mannonate hydrolyase | D-Mannonate => 2-Dehydro-3-deoxy-D-gluconate + H2O | cytosol | 4.2.1.8 | ERR2221321.contigs.RAST.CDS.1526 | -
2-dehydro-3-deoxygluconokinase | 2-Dehydro-3-deoxy-D-gluconate + ATP => 2-Dehydro-3-deoxy-D-gluconate 6-phosphate + ADP + H+ | cytosol | 2.7.1.178, 2.7.1.45 | ERR2221321.contigs.RAST.CDS.1521 or ERR2221321.contigs.RAST.CDS.1235 | -
L-ribulose-phosphate 4-epimerase | L-Ribulose 5-phosphate <=> D-xylulose 5-phosphate(2-) | cytosol | 5.1.3.4 | ERR2221321.contigs.RAST.CDS.1278 | -

Genes: ERR2221321.contigs.RAST.CDS.1964, ERR2221321.contigs.RAST.CDS.1521, ERR2221321.contigs.RAST.CDS.1235, ERR2221321.contigs.RAST.CDS.1525, ERR2221321.contigs.RAST.CDS.1527, ERR2221321.contigs.RAST.CDS.1526, ERR2221321.contigs.RAST.CDS.1278

Subsystem: Pentose and glucuronate interconversions